MapMan bin: RNA biosynthesis > transcriptional regulation > transcription factor (VOZ)
Species: Chenopodium quinoa
Database: MapMan bin assignment (MapMan store resource 546)
Identifier: 15.5.34
Parent bin: RNA biosynthesis > transcriptional regulation

Genes assigned to this bin (4):
- aur62014889-ra
- aur62024758-ra
- aur62031095-ra
- aur62037692-ra
